Regulon: LOC105035055 targets
Species: Elaeis guineensis
Database: PlantRegMap
Product: ethylene-responsive transcription factor 4
Method: promoter scan with the factor's binding motif, no further support

Genes with the motif in their promoter (1301):
LOC105031960, LOC105032103, LOC105032138, LOC105032170, LOC105032190, LOC105032233, LOC105032254, LOC105032308, LOC105032310, LOC105032333, LOC105032457, LOC105032502, LOC105032541, LOC105032564, LOC105032597, LOC105032613, LOC105032632, LOC105032635, LOC105032656, LOC105032687, LOC105032697, LOC105032703, LOC105032745, LOC105032756, LOC105032797,
LOC105032799, LOC105032804, LOC105032825, LOC105032828, LOC105032852, LOC105032869, LOC105032870, LOC105032875, LOC105032902, LOC105032906, LOC105032966, LOC105033005, LOC105033007, LOC105033035, LOC105033100, LOC105033115, LOC105033116, LOC105033119, LOC105033134, LOC105033141, LOC105033171, LOC105033176, LOC105033181, LOC105033252, LOC105033260,
LOC105033286, LOC105033287, LOC105033305, LOC105033313, LOC105033356, LOC105033358, LOC105033360, LOC105033392, LOC105033407, LOC105033424, LOC105033438, LOC105033455, LOC105033484, LOC105033508, LOC105033524, LOC105033529, LOC105033542, LOC105033543, LOC105033600, LOC105033652, LOC105033680, LOC105033712, LOC105033758, LOC105033764, LOC105033774,
LOC105033786, LOC105033815, LOC105033840, LOC105033884, LOC105033902, LOC105033935, LOC105033949, LOC105033982, LOC105033995, LOC105034027, LOC105034072, LOC105034101, LOC105034122, LOC105034136, LOC105034198, LOC105034202, LOC105034220, LOC105034269, LOC105034280, LOC105034283, LOC105034285, LOC105034288, LOC105034309, LOC105034316, LOC105034336,
LOC105034342, LOC105034415, LOC105034422, LOC105034425, LOC105034433, LOC105034512, LOC105034513, LOC105034527, LOC105034533, LOC105034535, LOC105034546, LOC105034556, LOC105034568, LOC105034570, LOC105034602, LOC105034614, LOC105034635, LOC105034712, LOC105034739, LOC105034806, LOC105034818, LOC105034873, LOC105034914, LOC105034921, LOC105034940,
LOC105034949, LOC105034950, LOC105034963, LOC105034967, LOC105035059, LOC105035061, LOC105035071, LOC105035122, LOC105035139, LOC105035148, LOC105035198, LOC105035272, LOC105035276, LOC105035294, LOC105035327, LOC105035344, LOC105035363, LOC105035376, LOC105035382, LOC105035383, LOC105035394, LOC105035404, LOC105035427, LOC105035436, LOC105035468,
LOC105035485, LOC105035497, LOC105035509, LOC105035541, LOC105035581, LOC105035584, LOC105035651, LOC105035652, LOC105035668, LOC105035717, LOC105035729, LOC105035757, LOC105035774, LOC105035854, LOC105035917, LOC105035943, LOC105035950, LOC105035954, LOC105035982, LOC105036072, LOC105036073, LOC105036093, LOC105036095, LOC105036111, LOC105036124,
LOC105036131, LOC105036160, LOC105036211, LOC105036219, LOC105036276, LOC105036297, LOC105036303, LOC105036335, LOC105036340, LOC105036345, LOC105036371, LOC105036417, LOC105036452, LOC105036482, LOC105036483, LOC105036514, LOC105036548, LOC105036554, LOC105036612, LOC105036659, LOC105036705, LOC105036734, LOC105036795, LOC105036850, LOC105036865,
LOC105036877, LOC105036886, LOC105036905, LOC105036914, LOC105036915, LOC105037047, LOC105037059, LOC105037068, LOC105037083, LOC105037107, LOC105037169, LOC105037181, LOC105037221, LOC105037223, LOC105037226, LOC105037239, LOC105037332, LOC105037380, LOC105037382, LOC105037385, LOC105037390, LOC105037440, LOC105037449, LOC105037482, LOC105037532,
LOC105037554, LOC105037564, LOC105037573, LOC105037616, LOC105037640, LOC105037641, LOC105037642, LOC105037719, LOC105037721, LOC105037732, LOC105037759, LOC105037765, LOC105037767, LOC105037793, LOC105037838, LOC105037903, LOC105037975, LOC105037977, LOC105038026, LOC105038157, LOC105038161, LOC105038188, LOC105038196, LOC105038220, LOC105038221,
LOC105038234, LOC105038239, LOC105038264, LOC105038293, LOC105038313, LOC105038316, LOC105038320, LOC105038326, LOC105038374, LOC105038413, LOC105038422, LOC105038428, LOC105038438, LOC105038519, LOC105038545, LOC105038548, LOC105038578, LOC105038626, LOC105038654, LOC105038657, LOC105038664, LOC105038709, LOC105038731, LOC105038744, LOC105038753,
LOC105038763, LOC105038768, LOC105038800, LOC105038837, LOC105038865, LOC105038886, LOC105038889, LOC105038913, LOC105038922, LOC105038930, LOC105038942, LOC105038970, LOC105038975, LOC105038981, LOC105038982, LOC105039001, LOC105039019, LOC105039021, LOC105039024, LOC105039042, LOC105039072, LOC105039073, LOC105039137, LOC105039157, LOC105039198,
LOC105039202, LOC105039229, LOC105039230, LOC105039231, LOC105039236, LOC105039255, LOC105039256, LOC105039269, LOC105039270, LOC105039296, LOC105039324, LOC105039337, LOC105039368, LOC105039371, LOC105039372, LOC105039383, LOC105039384, LOC105039388, LOC105039393, LOC105039424, LOC105039479, LOC105039496, LOC105039549, LOC105039578, LOC105039611,
LOC105039648, LOC105039659, LOC105039663, LOC105039687, LOC105039701, LOC105039702, LOC105039711, LOC105039724, LOC105039753, LOC105039783, LOC105039788, LOC105039819, LOC105039831, LOC105039853, LOC105039897, LOC105039898, LOC105039922, LOC105039933, LOC105039940, LOC105039968, LOC105039984, LOC105039993, LOC105040026, LOC105040031, LOC105040049,
LOC105040076, LOC105040100, LOC105040155, LOC105040158, LOC105040168, LOC105040209, LOC105040286, LOC105040302, LOC105040309, LOC105040328, LOC105040335, LOC105040354, LOC105040441, LOC105040467, LOC105040484, LOC105040493, LOC105040506, LOC105040526, LOC105040527, LOC105040663, LOC105040740, LOC105040763, LOC105040770, LOC105040781, LOC105040786,
LOC105040790, LOC105040792, LOC105040838, LOC105040841, LOC105040842, LOC105040845, LOC105040898, LOC105040912, LOC105040921, LOC105040924, LOC105040927, LOC105040934, LOC105040937, LOC105040971, LOC105040991, LOC105040993, LOC105041043, LOC105041088, LOC105041157, LOC105041163, LOC105041173, LOC105041195, LOC105041197, LOC105041217, LOC105041253,
LOC105041276, LOC105041284, LOC105041298, LOC105041310, LOC105041311, LOC105041328, LOC105041359, LOC105041362, LOC105041369, LOC105041394, LOC105041403, LOC105041440, LOC105041457, LOC105041464, LOC105041467, LOC105041504, LOC105041529, LOC105041555, LOC105041577, LOC105041595, LOC105041596, LOC105041618, LOC105041658, LOC105041659, LOC105041701,
LOC105041706, LOC105041707, LOC105041708, LOC105041756, LOC105041767, LOC105041779, LOC105041791, LOC105041844, LOC105041899, LOC105041924, LOC105041928, LOC105041943, LOC105041993, LOC105041994, LOC105042001, LOC105042012, LOC105042024, LOC105042067, LOC105042080, LOC105042111, LOC105042120, LOC105042153, LOC105042203, LOC105042274, LOC105042300,
LOC105042342, LOC105042383, LOC105042387, LOC105042395, LOC105042397, LOC105042406, LOC105042447, LOC105042451, LOC105042497, LOC105042531, LOC105042543, LOC105042592, LOC105042604, LOC105042610, LOC105042623, LOC105042641, LOC105042663, LOC105042671, LOC105042682, LOC105042723, LOC105042762, LOC105042767, LOC105042803, LOC105042805, LOC105042809,
LOC105042833, LOC105042860, LOC105042904, LOC105042908, LOC105042915, LOC105042933, LOC105042934, LOC105043037, LOC105043055, LOC105043073, LOC105043082, LOC105043105, LOC105043114, LOC105043123, LOC105043142, LOC105043160, LOC105043200, LOC105043205, LOC105043233, LOC105043244, LOC105043250, LOC105043252, LOC105043300, LOC105043303, LOC105043350,
LOC105043358, LOC105043379, LOC105043398, LOC105043457, LOC105043467, LOC105043512, LOC105043541, LOC105043591, LOC105043704, LOC105043728, LOC105043751, LOC105043755, LOC105043787, LOC105043788, LOC105043795, LOC105043820, LOC105043822, LOC105043848, LOC105043883, LOC105043926, LOC105043933, LOC105043937, LOC105043940, LOC105043945, LOC105043948,
LOC105043968, LOC105043993, LOC105044004, LOC105044029, LOC105044084, LOC105044131, LOC105044140, LOC105044177, LOC105044184, LOC105044274, LOC105044342, LOC105044348, LOC105044363, LOC105044364, LOC105044408, LOC105044455, LOC105044495, LOC105044547, LOC105044563, LOC105044565, LOC105044580, LOC105044585, LOC105044591, LOC105044595, LOC105044609,
LOC105044664, LOC105044675, LOC105044687, LOC105044695, LOC105044712, LOC105044748, LOC105044779, LOC105044801, LOC105044841, LOC105044850, LOC105044861, LOC105044866, LOC105044917, LOC105044930, LOC105044931, LOC105044962, LOC105044988, LOC105045007, LOC105045049, LOC105045112, LOC105045130, LOC105045150, LOC105045169, LOC105045172, LOC105045175,
LOC105045248, LOC105045251, LOC105045252, LOC105045264, LOC105045265, LOC105045269, LOC105045296, LOC105045311, LOC105045355, LOC105045382, LOC105045383, LOC105045435, LOC105045466, LOC105045661, LOC105045697, LOC105045745, LOC105045749, LOC105045760, LOC105045771, LOC105045795, LOC105045800, LOC105045827, LOC105045835, LOC105045840, LOC105045869,
LOC105045874, LOC105045894, LOC105045917, LOC105045925, LOC105046009, LOC105046010, LOC105046011, LOC105046042, LOC105046055, LOC105046058, LOC105046069, LOC105046163, LOC105046170, LOC105046194, LOC105046206, LOC105046216, LOC105046227, LOC105046244, LOC105046301, LOC105046326, LOC105046344, LOC105046406, LOC105046415, LOC105046417, LOC105046418,
LOC105046424, LOC105046429, LOC105046445, LOC105046452, LOC105046474, LOC105046511, LOC105046530, LOC105046531, LOC105046568, LOC105046606, LOC105046622, LOC105046778, LOC105046784, LOC105046830, LOC105046969, LOC105047016, LOC105047039, LOC105047062, LOC105047108, LOC105047142, LOC105047175, LOC105047200, LOC105047219, LOC105047249, LOC105047263,
LOC105047309, LOC105047312, LOC105047345, LOC105047353, LOC105047424, LOC105047450, LOC105047451, LOC105047452, LOC105047458, LOC105047476, LOC105047478, LOC105047491, LOC105047494, LOC105047548, LOC105047589, LOC105047673, LOC105047681, LOC105047700, LOC105047752, LOC105047773, LOC105047813, LOC105047816, LOC105047843, LOC105047851, LOC105047949,
LOC105047963, LOC105047971, LOC105048065, LOC105048104, LOC105048146, LOC105048279, LOC105048302, LOC105048347, LOC105048361, LOC105048367, LOC105048389, LOC105048404, LOC105048429, LOC105048459, LOC105048485, LOC105048486, LOC105048499, LOC105048512, LOC105048514, LOC105048521, LOC105048542, LOC105048566, LOC105048595, LOC105048603, LOC105048677,
LOC105048693, LOC105048750, LOC105048803, LOC105048804, LOC105048824, LOC105048833, LOC105048859, LOC105048875, LOC105048879, LOC105048880, LOC105048893, LOC105048905, LOC105048910, LOC105048919, LOC105048928, LOC105048939, LOC105048958, LOC105048989, LOC105048995, LOC105049027, LOC105049052, LOC105049080, LOC105049099, LOC105049136, LOC105049209,
LOC105049228, LOC105049233, LOC105049246, LOC105049254, LOC105049258, LOC105049287, LOC105049365, LOC105049367, LOC105049375, LOC105049382, LOC105049392, LOC105049407, LOC105049454, LOC105049470, LOC105049485, LOC105049496, LOC105049504, LOC105049522, LOC105049528, LOC105049553, LOC105049563, LOC105049578, LOC105049592, LOC105049652, LOC105049662,
LOC105049685, LOC105049704, LOC105049709, LOC105049743, LOC105049781, LOC105049814, LOC105049850, LOC105049908, LOC105049926, LOC105049971, LOC105050006, LOC105050027, LOC105050049, LOC105050070, LOC105050079, LOC105050091, LOC105050100, LOC105050125, LOC105050142, LOC105050163, LOC105050172, LOC105050217, LOC105050229, LOC105050233, LOC105050277,
LOC105050335, LOC105050365, LOC105050381, LOC105050436, LOC105050445, LOC105050453, LOC105050455, LOC105050537, LOC105050617, LOC105050626, LOC105050633, LOC105050676, LOC105050686, LOC105050694, LOC105050696, LOC105050728, LOC105050739, LOC105050744, LOC105050754, LOC105050793, LOC105050806, LOC105050815, LOC105050817, LOC105050841, LOC105050879,
LOC105050895, LOC105050938, LOC105050943, LOC105051013, LOC105051031, LOC105051037, LOC105051053, LOC105051089, LOC105051092, LOC105051095, LOC105051096, LOC105051097, LOC105051100, LOC105051111, LOC105051119, LOC105051131, LOC105051141, LOC105051145, LOC105051148, LOC105051166, LOC105051172, LOC105051174, LOC105051188, LOC105051215, LOC105051235,
LOC105051238, LOC105051291, LOC105051317, LOC105051324, LOC105051332, LOC105051349, LOC105051368, LOC105051381, LOC105051383, LOC105051385, LOC105051390, LOC105051405, LOC105051406, LOC105051458, LOC105051466, LOC105051500, LOC105051525, LOC105051569, LOC105051570, LOC105051603, LOC105051620, LOC105051682, LOC105051718, LOC105051746, LOC105051749,
LOC105051770, LOC105051773, LOC105051799, LOC105051814, LOC105051819, LOC105051839, LOC105051851, LOC105051885, LOC105051908, LOC105051937, LOC105051941, LOC105051947, LOC105052055, LOC105052060, LOC105052062, LOC105052105, LOC105052106, LOC105052144, LOC105052168, LOC105052213, LOC105052219, LOC105052222, LOC105052257, LOC105052326, LOC105052336,
LOC105052340, LOC105052351, LOC105052365, LOC105052392, LOC105052458, LOC105052468, LOC105052508, LOC105052514, LOC105052516, LOC105052526, LOC105052540, LOC105052546, LOC105052550, LOC105052559, LOC105052577, LOC105052590, LOC105052602, LOC105052603, LOC105052611, LOC105052619, LOC105052632, LOC105052641, LOC105052715, LOC105052755, LOC105052776,
LOC105052824, LOC105052836, LOC105052850, LOC105052860, LOC105052879, LOC105052880, LOC105052882, LOC105052922, LOC105052926, LOC105052936, LOC105052961, LOC105052981, LOC105053010, LOC105053033, LOC105053054, LOC105053063, LOC105053068, LOC105053099, LOC105053143, LOC105053153, LOC105053162, LOC105053167, LOC105053187, LOC105053281, LOC105053303,
LOC105053309, LOC105053318, LOC105053358, LOC105053369, LOC105053446, LOC105053477, LOC105053496, LOC105053499, LOC105053515, LOC105053526, LOC105053537, LOC105053539, LOC105053548, LOC105053556, LOC105053610, LOC105053615, LOC105053671, LOC105053732, LOC105053769, LOC105053777, LOC105053781, LOC105053817, LOC105053840, LOC105053846, LOC105053852,
LOC105053854, LOC105053875, LOC105053881, LOC105053883, LOC105053884, LOC105053903, LOC105053933, LOC105053934, LOC105053994, LOC105053995, LOC105054002, LOC105054012, LOC105054019, LOC105054076, LOC105054106, LOC105054118, LOC105054132, LOC105054169, LOC105054215, LOC105054282, LOC105054324, LOC105054335, LOC105054337, LOC105054341, LOC105054344,
LOC105054354, LOC105054356, LOC105054372, LOC105054401, LOC105054434, LOC105054437, LOC105054492, LOC105054525, LOC105054537, LOC105054563, LOC105054567, LOC105054608, LOC105054611, LOC105054669, LOC105054671, LOC105054696, LOC105054775, LOC105054825, LOC105054861, LOC105054905, LOC105054915, LOC105054975, LOC105054998, LOC105055000, LOC105055009,
LOC105055025, LOC105055063, LOC105055120, LOC105055122, LOC105055137, LOC105055208, LOC105055298, LOC105055340, LOC105055349, LOC105055353, LOC105055399, LOC105055400, LOC105055445, LOC105055453, LOC105055491, LOC105055492, LOC105055496, LOC105055513, LOC105055516, LOC105055521, LOC105055526, LOC105055597, LOC105055618, LOC105055626, LOC105055688,
LOC105055694, LOC105055719, LOC105055727, LOC105055749, LOC105055806, LOC105055818, LOC105055880, LOC105055901, LOC105055935, LOC105055943, LOC105055963, LOC105055967, LOC105056023, LOC105056032, LOC105056034, LOC105056067, LOC105056074, LOC105056096, LOC105056097, LOC105056123, LOC105056174, LOC105056183, LOC105056190, LOC105056192, LOC105056216,
LOC105056220, LOC105056221, LOC105056239, LOC105056250, LOC105056263, LOC105056293, LOC105056326, LOC105056351, LOC105056388, LOC105056404, LOC105056426, LOC105056471, LOC105056484, LOC105056490, LOC105056505, LOC105056510, LOC105056516, LOC105056520, LOC105056551, LOC105056569, LOC105056619, LOC105056626, LOC105056646, LOC105056657, LOC105056686,
LOC105056687, LOC105056703, LOC105056704, LOC105056747, LOC105056760, LOC105056769, LOC105056793, LOC105056808, LOC105056828, LOC105056831, LOC105056837, LOC105056915, LOC105056923, LOC105056932, LOC105056957, LOC105056986, LOC105057034, LOC105057036, LOC105057065, LOC105057091, LOC105057102, LOC105057103, LOC105057110, LOC105057134, LOC105057159,
LOC105057186, LOC105057240, LOC105057258, LOC105057354, LOC105057358, LOC105057391, LOC105057440, LOC105057450, LOC105057550, LOC105057565, LOC105057591, LOC105057596, LOC105057601, LOC105057630, LOC105057638, LOC105057701, LOC105057725, LOC105057738, LOC105057773, LOC105057787, LOC105057809, LOC105057814, LOC105057863, LOC105057889, LOC105057891,
LOC105057958, LOC105057965, LOC105057984, LOC105058007, LOC105058027, LOC105058034, LOC105058080, LOC105058131, LOC105058135, LOC105058145, LOC105058156, LOC105058165, LOC105058166, LOC105058169, LOC105058190, LOC105058191, LOC105058201, LOC105058212, LOC105058224, LOC105058233, LOC105058242, LOC105058252, LOC105058302, LOC105058352, LOC105058363,
LOC105058386, LOC105058417, LOC105058442, LOC105058518, LOC105058519, LOC105058527, LOC105058541, LOC105058570, LOC105058577, LOC105058614, LOC105058644, LOC105058668, LOC105058723, LOC105058748, LOC105058749, LOC105058755, LOC105058780, LOC105058781, LOC105058813, LOC105058817, LOC105058847, LOC105058863, LOC105058903, LOC105058911, LOC105058919,
LOC105058971, LOC105058972, LOC105058983, LOC105058985, LOC105059005, LOC105059006, LOC105059010, LOC105059011, LOC105059014, LOC105059020, LOC105059039, LOC105059042, LOC105059070, LOC105059087, LOC105059123, LOC105059128, LOC105059136, LOC105059149, LOC105059178, LOC105059198, LOC105059209, LOC105059213, LOC105059241, LOC105059246, LOC105059266,
LOC105059281, LOC105059282, LOC105059289, LOC105059385, LOC105059409, LOC105059425, LOC105059513, LOC105059535, LOC105059569, LOC105059572, LOC105059590, LOC105059613, LOC105059617, LOC105059623, LOC105059641, LOC105059654, LOC105059734, LOC105059743, LOC105059781, LOC105059783, LOC105059801, LOC105059826, LOC105059836, LOC105059896, LOC105059923,
LOC105059948, LOC105059958, LOC105059963, LOC105060012, LOC105060047, LOC105060079, LOC105060124, LOC105060128, LOC105060146, LOC105060147, LOC105060150, LOC105060155, LOC105060175, LOC105060177, LOC105060204, LOC105060234, LOC105060236, LOC105060324, LOC105060381, LOC105060426, LOC105060430, LOC105060438, LOC105060461, LOC105060465, LOC105060466,
LOC105060567, LOC105060587, LOC105060642, LOC105060682, LOC105060756, LOC105060775, LOC105060782, LOC105060822, LOC105060833, LOC105060839, LOC105060921, LOC105061043, LOC105061048, LOC105061059, LOC105061067, LOC105061068, LOC105061082, LOC105061090, LOC105061145, LOC105061155, LOC105061162, LOC105061168, LOC105061169, LOC105061188, LOC105061222,
LOC105061292, LOC105061302, LOC105061409, LOC105061422, LOC105061425, LOC105061460, LOC105061497, LOC105061505, LOC105061515, LOC105061517, LOC105061522, LOC105061525, LOC105061557, LOC105061577, LOC105061583, TRNAA-CGC, TRNAA-UGC, TRNAF-GAA, TRNAG-UCC, TRNAM-CAU, TRNAP-CGG, TRNAQ-CUG, TRNAR-UCG, TRNAS-GCU, TRNAT-CGU,
TRNAT-UGU
